Hexose metabolism in Pseudoxanthobacter soli DSM 19599

Class: Carbohydrate metabolism. Proteins placed by automatic annotation (unreviewed entries).

Member: aldose 1-epimerase (EC 5.1.3.3). Genes: SAMN02745172_00201 (A0A1M7Z5E6), SAMN02745172_03201 (A0A1M7ZP00)
  alpha-D-glucose = beta-D-glucose [RHEA:10264]
